Triacylglycerol biosynthesis in Aspergillus ellipticus CBS 707.79

Class: Glycerolipid metabolism. Proteins placed by automatic annotation (unreviewed entries).

Member: diacylglycerol O-acyltransferase (EC 2.3.1.20). Genes: BO71DRAFT_338391 (A0A319CTY8), BO71DRAFT_340457 (A0A319DHW7), BO71DRAFT_152154 (A0A319DSD2)
  an acyl-CoA + a 1,2-diacyl-sn-glycerol = a triacyl-sn-glycerol + CoA [RHEA:10868]
